GDP-alpha-D-mannose biosynthesis in Hydrocarboniclastica marina

Class: Nucleotide-sugar biosynthesis. Proteins placed by automatic annotation (unreviewed entries).

Sub-pathway: GDP-alpha-D-mannose from alpha-D-mannose 1-phosphate (GTP route)
Step 1 of 1: mannose-1-phosphate guanylyltransferase (EC 2.7.7.13). Genes: soil367_11190 (A0A4P7XIA0)
  alpha-D-mannose 1-phosphate + GTP + H(+) = GDP-alpha-D-mannose + diphosphate [RHEA:15229]
